Homologous recombination - Leuconostoc sp. C2
KEGG pathway lec03440
Organism: Leuconostoc sp. C2 (Prokaryotes > Bacteria > Bacilli > Leuconostoc)
Derived from the reference map by orthology, which does not show that the pathway is active here.
Class: Genetic Information Processing > Replication and repair

Homologous recombination (HR) is essential for the accurate repair of DNA double-strand breaks (DSBs), potentially lethal lesions. HR takes place in the late S-G2 phase of the cell cycle and involves the generation of a single-stranded region of DNA, followed by strand invasion, formation of a Holliday junction, DNA synthesis using the intact strand as a template, branch migration and resolution. It is investigated that RecA/Rad51 family proteins play a central role. The breast cancer susceptibility protein Brca2 and the RecQ helicase BLM (Bloom syndrome mutated) are tumor suppressors that maintain genome integrity, at least in part, through HR.

## Genes
LGMK_03405: Single-stranded DNA-specific exonuclease, 5'-3' [K07462; EC 3.1.-.-]
LGMK_07035: single-strand binding protein [K03111]
LGMK_07985: single-strand binding protein [K03111]
LGMK_09250: recombination protein F [K03629]
recR (LGMK_05220): recombination protein RecR [K06187]
recA (LGMK_03845): recombinase [K03553]
LGMK_03120: DNA polymerase I [K02335; EC 2.7.7.7]
ruvA (LGMK_03670): Holliday junction DNA helicase RuvA [K03550]
ruvB (LGMK_03685): Holliday junction DNA helicase RuvB [K03551; EC 5.6.2.4]
LGMK_04090: ATP-dependent DNA helicase RecG [K03655; EC 5.6.2.4]
LGMK_01230: exodeoxyribonuclease V, alpha chain [K03581; EC 3.1.11.5]
LGMK_02565: DNA-directed DNA polymerase III, alpha chain [K02337; EC 2.7.7.7]
LGMK_01195: DNA-directed DNA polymerase III, alpha chain PolC-type [K03763; EC 2.7.7.7]
LGMK_09260: DNA-directed DNA polymerase III, beta chain [K02338; EC 2.7.7.7]
LGMK_05225: DNA polymerase III subunits gamma and tau [K02343; EC 2.7.7.7]
LGMK_04370: hypothetical protein [K02340; EC 2.7.7.7]
LGMK_05200: DNA polymerase III, delta prime subunit [K02341; EC 2.7.7.7]
LGMK_00445: exonuclease [K02342; EC 2.7.7.7]
LGMK_00510: primosomal protein n' [K04066; EC 5.6.2.4]
